Benzoate degradation - Clostridium septicum
KEGG pathway csep00362
Organism: Clostridium septicum (Prokaryotes > Bacteria > Clostridia > Clostridium)
Projected from a reference pathway through KEGG orthologs, so not all of it need apply to this organism.
Class: Metabolism > Xenobiotics biodegradation and metabolism

## Reactions
  (S)-3-Hydroxybutanoyl-CoA => Acetoacetyl-CoA. (S)-3-Hydroxybutanoyl-CoA + NADP+ <=> Acetoacetyl-CoA + NADPH + H+ (R01976, EC 1.1.1.157). Catalysed by 3-hydroxybutyryl-CoA dehydrogenase: CP523_09575.
  Acetoacetyl-CoA => Acetyl-CoA. 2 Acetyl-CoA <=> CoA + Acetoacetyl-CoA (R00238, EC 2.3.1.9). Catalysed by acetyl-CoA C-acetyltransferase: CP523_10150.
